MapMan bin: External stimuli response > symbiont > symbiosis signalling pathway
Species: Acer truncatum
Database: MapMan bin assignment (PLAZA 5.0)
Identifier: 26.10.1
Parent bin: External stimuli response > symbiont
Child terms with annotated genes: External stimuli response > symbiont > symbiosis signalling pathway > LysM receptor kinase (NFR1/LYK3) (1); External stimuli response > symbiont > symbiosis signalling pathway > symbiosis factor (VAPYRIN) (1); External stimuli response > symbiont > symbiosis signalling pathway > infection-specific kinase (RINRK) (3); External stimuli response > symbiont > symbiosis signalling pathway > LysM receptor kinase (NFR5/NFP) (2); External stimuli response > symbiont > symbiosis signalling pathway > receptor kinase (SymRK/DMI2) (2); External stimuli response > symbiont > symbiosis signalling pathway > calcium cation channel (DMI1/Pollux/Castor) (4); External stimuli response > symbiont > symbiosis signalling pathway > CCaMK-IPD3 kinase complex (2); External stimuli response > symbiont > symbiosis signalling pathway > NSP1-NSP2 nodulation initiation complex (3); External stimuli response > symbiont > symbiosis signalling pathway > transcription factor (ERN1) (5); External stimuli response > symbiont > symbiosis signalling pathway > transcription factor (NIN) (4); External stimuli response > symbiont > symbiosis signalling pathway > ubiquitin E3 ligase (CERBERUS/LIN) (2)

External stimuli response > symbiont > symbiosis signalling pathway > LysM receptor kinase (NFR1/LYK3) (1):
- Atru.chr3.497

External stimuli response > symbiont > symbiosis signalling pathway > symbiosis factor (VAPYRIN) (1):
- Atru.chr2.1466

External stimuli response > symbiont > symbiosis signalling pathway > infection-specific kinase (RINRK) (3):
- Atru.chr9.2432
- Atru.chr6.2181
- Atru.chr6.2180

External stimuli response > symbiont > symbiosis signalling pathway > LysM receptor kinase (NFR5/NFP) (2):
Atru.chr3.495, Atru.chr4.2285

External stimuli response > symbiont > symbiosis signalling pathway > receptor kinase (SymRK/DMI2) (2):
- Atru.chr3.1156
- Atru.chr3.1172

External stimuli response > symbiont > symbiosis signalling pathway > calcium cation channel (DMI1/Pollux/Castor) (4):
Atru.chr4.1470, Atru.chr4.1497, Atru.chr4.2282, Atru.chr6.793

External stimuli response > symbiont > symbiosis signalling pathway > CCaMK-IPD3 kinase complex (2):
Atru.chr12.1136 Atru.chr6.1480

External stimuli response > symbiont > symbiosis signalling pathway > NSP1-NSP2 nodulation initiation complex (3):
- Atru.chr13.1410
- Atru.chr1.3968
- Atru.chr1.3964

External stimuli response > symbiont > symbiosis signalling pathway > transcription factor (ERN1) (5):
Atru.chr11.1717, Atru.chr8.330, Atru.chr5.407, Atru.chr9.1825, Atru.chr3.2076

External stimuli response > symbiont > symbiosis signalling pathway > transcription factor (NIN) (4):
Atru.chr13.128, Atru.chr4.1337_Atru.chr4.1338, Atru.chr5.3547, Atru.chr9.1944

External stimuli response > symbiont > symbiosis signalling pathway > ubiquitin E3 ligase (CERBERUS/LIN) (2):
Atru.chr7.1378, Atru.chr8.2562
